alpha-Linolenic acid metabolism - Actinoalloteichus hymeniacidonis
KEGG pathway ahm00592
Organism: Actinoalloteichus hymeniacidonis (Prokaryotes > Bacteria > Actinomycetota > Actinoalloteichus)
The steps and any description are KEGG's general ones. This genome's genes are matched to them by orthology.
Class: Metabolism > Lipid metabolism

[Reactions]
- 3-Oxo-OPC8-CoA => OPC6-CoA. OPC6-CoA + Acetyl-CoA <=> CoA + 3-Oxo-OPC8-CoA (R07891, EC 2.3.1.16). Catalysed by acetyl-CoA acyltransferase: TL08_11030, TL08_20620.
- 3-Oxo-OPC6-CoA => OPC4-CoA. OPC4-CoA + Acetyl-CoA <=> CoA + 3-Oxo-OPC6-CoA (R07895, EC 2.3.1.16). Catalysed by acetyl-CoA acyltransferase: TL08_11030, TL08_20620.
- 3-Oxo-OPC4-CoA => (+)-7-Isojasmonic acid CoA. (+)-7-Isojasmonic acid CoA + Acetyl-CoA <=> CoA + 3-Oxo-OPC4-CoA (R07899, EC 2.3.1.16). Catalysed by acetyl-CoA acyltransferase: TL08_11030, TL08_20620.
